DNA replication in Ilumatobacter coccineus YM16-304

Class: Genetic information processing. Proteins placed by automatic annotation (unreviewed entries).

Member: ribonucleoside-diphosphate reductase (EC 1.17.4.1). Genes: nrdB (YM304_14190, A0A6C7E5J0), nrdA (YM304_14180, A0A6C7E6M3)
  a 2'-deoxyribonucleoside 5'-diphosphate + [thioredoxin]-disulfide + H2O = a ribonucleoside 5'-diphosphate + [thioredoxin]-dithiol [RHEA:23252]
